Triacylglycerol degradation in Odocoileus virginianus

Class: Glycerolipid metabolism. Proteins placed by automatic annotation (unreviewed entries).

Member: triacylglycerol lipase (EC 3.1.1.3); hormone-sensitive lipase (EC 3.1.1.79). Genes: LIPE (A0A6J0VTH7)
  a triacylglycerol + H2O = a diacylglycerol + a fatty acid + H(+) [RHEA:12044]
  1-(9Z-octadecenoyl)-glycerol + H2O = glycerol + (9Z)-octadecenoate + H(+) [RHEA:38487]
  1,2,3-tri-(9Z-octadecenoyl)-glycerol + H2O = di-(9Z)-octadecenoylglycerol + (9Z)-octadecenoate + H(+) [RHEA:38575]
  1,2-di-(9Z-octadecenoyl)-glycerol + (9Z)-octadecenoate + H(+) = 1,2,3-tri-(9Z-octadecenoyl)-glycerol + H2O [RHEA:38379]
  2-(9Z-octadecenoyl)-glycerol + H2O = glycerol + (9Z)-octadecenoate + H(+) [RHEA:38491]
  2-(5Z,8Z,11Z,14Z-eicosatetraenoyl)-glycerol + H2O = glycerol + (5Z,8Z,11Z,14Z)-eicosatetraenoate + H(+) [RHEA:26132]
  cholesteryl (9Z-octadecenoate) + H2O = cholesterol + (9Z)-octadecenoate + H(+) [RHEA:33875]
  a diacylglycerol + H2O = a monoacylglycerol + a fatty acid + H(+) [RHEA:32731]
  all-trans-retinyl hexadecanoate + H2O = all-trans-retinol + hexadecanoate + H(+) [RHEA:13933]
  1-O-hexadecyl-2-acetyl-sn-glycerol + H2O = 1-O-hexadecyl-sn-glycerol + acetate + H(+) [RHEA:38563]
  1,2-di-(9Z-octadecenoyl)-glycerol + H2O = (9Z-octadecenoyl)-glycerol + (9Z)-octadecenoate + H(+) [RHEA:38455]
  1,3-di-(9Z-octadecenoyl)-glycerol + H2O = 1-(9Z-octadecenoyl)-glycerol + (9Z)-octadecenoate + H(+) [RHEA:39939]
  2,3-di-(9Z)-octadecenoyl-sn-glycerol + H2O = 2-(9Z-octadecenoyl)-glycerol + (9Z)-octadecenoate + H(+) [RHEA:38383]
  1,2-di-(9Z-octadecenoyl)-glycerol + H2O = 2-(9Z-octadecenoyl)-glycerol + (9Z)-octadecenoate + H(+) [RHEA:38659]
  1,2-di-(9Z-octadecenoyl)-sn-glycerol + H2O = (9Z-octadecenoyl)-glycerol + (9Z)-octadecenoate + H(+) [RHEA:39935]
  a monoacylglycerol + H2O = glycerol + a fatty acid + H(+) [RHEA:15245]
Member: triacylglycerol lipase (EC 3.1.1.3); hormone-sensitive lipase (EC 3.1.1.79). Genes: LIPE (A0A6J0VN80)
  a triacylglycerol + H2O = a diacylglycerol + a fatty acid + H(+) [RHEA:12044]
  1-(9Z-octadecenoyl)-glycerol + H2O = glycerol + (9Z)-octadecenoate + H(+) [RHEA:38487]
  1,2,3-tri-(9Z-octadecenoyl)-glycerol + H2O = di-(9Z)-octadecenoylglycerol + (9Z)-octadecenoate + H(+) [RHEA:38575]
  1,2-di-(9Z-octadecenoyl)-glycerol + (9Z)-octadecenoate + H(+) = 1,2,3-tri-(9Z-octadecenoyl)-glycerol + H2O [RHEA:38379]
  2-(9Z-octadecenoyl)-glycerol + H2O = glycerol + (9Z)-octadecenoate + H(+) [RHEA:38491]
  2-(5Z,8Z,11Z,14Z-eicosatetraenoyl)-glycerol + H2O = glycerol + (5Z,8Z,11Z,14Z)-eicosatetraenoate + H(+) [RHEA:26132]
  1,2-di-(9Z-octadecenoyl)-glycerol + H2O = (9Z-octadecenoyl)-glycerol + (9Z)-octadecenoate + H(+) [RHEA:38455]
  1,3-di-(9Z-octadecenoyl)-glycerol + H2O = 1-(9Z-octadecenoyl)-glycerol + (9Z)-octadecenoate + H(+) [RHEA:39939]
  1,2-di-(9Z-octadecenoyl)-sn-glycerol + H2O = (9Z-octadecenoyl)-glycerol + (9Z)-octadecenoate + H(+) [RHEA:39935]
  a diacylglycerol + H2O = a monoacylglycerol + a fatty acid + H(+) [RHEA:32731]
  all-trans-retinyl hexadecanoate + H2O = all-trans-retinol + hexadecanoate + H(+) [RHEA:13933]
  1-O-hexadecyl-2-acetyl-sn-glycerol + H2O = 1-O-hexadecyl-sn-glycerol + acetate + H(+) [RHEA:38563]
  2,3-di-(9Z)-octadecenoyl-sn-glycerol + H2O = 2-(9Z-octadecenoyl)-glycerol + (9Z)-octadecenoate + H(+) [RHEA:38383]
  1,2-di-(9Z-octadecenoyl)-glycerol + H2O = 2-(9Z-octadecenoyl)-glycerol + (9Z)-octadecenoate + H(+) [RHEA:38659]
  cholesteryl (9Z-octadecenoate) + H2O = cholesterol + (9Z)-octadecenoate + H(+) [RHEA:33875]
  a monoacylglycerol + H2O = glycerol + a fatty acid + H(+) [RHEA:15245]
Member: triacylglycerol lipase (EC 3.1.1.3); hormone-sensitive lipase (EC 3.1.1.79). Genes: LIPE (A0A6J0VNX9)
  a triacylglycerol + H2O = a diacylglycerol + a fatty acid + H(+) [RHEA:12044]
  1-(9Z-octadecenoyl)-glycerol + H2O = glycerol + (9Z)-octadecenoate + H(+) [RHEA:38487]
  1,2,3-tri-(9Z-octadecenoyl)-glycerol + H2O = di-(9Z)-octadecenoylglycerol + (9Z)-octadecenoate + H(+) [RHEA:38575]
  1,2-di-(9Z-octadecenoyl)-glycerol + (9Z)-octadecenoate + H(+) = 1,2,3-tri-(9Z-octadecenoyl)-glycerol + H2O [RHEA:38379]
  2-(9Z-octadecenoyl)-glycerol + H2O = glycerol + (9Z)-octadecenoate + H(+) [RHEA:38491]
  2-(5Z,8Z,11Z,14Z-eicosatetraenoyl)-glycerol + H2O = glycerol + (5Z,8Z,11Z,14Z)-eicosatetraenoate + H(+) [RHEA:26132]
  1-O-hexadecyl-2-acetyl-sn-glycerol + H2O = 1-O-hexadecyl-sn-glycerol + acetate + H(+) [RHEA:38563]
  all-trans-retinyl hexadecanoate + H2O = all-trans-retinol + hexadecanoate + H(+) [RHEA:13933]
  1,2-di-(9Z-octadecenoyl)-sn-glycerol + H2O = (9Z-octadecenoyl)-glycerol + (9Z)-octadecenoate + H(+) [RHEA:39935]
  cholesteryl (9Z-octadecenoate) + H2O = cholesterol + (9Z)-octadecenoate + H(+) [RHEA:33875]
  2,3-di-(9Z)-octadecenoyl-sn-glycerol + H2O = 2-(9Z-octadecenoyl)-glycerol + (9Z)-octadecenoate + H(+) [RHEA:38383]
  1,2-di-(9Z-octadecenoyl)-glycerol + H2O = 2-(9Z-octadecenoyl)-glycerol + (9Z)-octadecenoate + H(+) [RHEA:38659]
  a monoacylglycerol + H2O = glycerol + a fatty acid + H(+) [RHEA:15245]
  1,2-di-(9Z-octadecenoyl)-glycerol + H2O = (9Z-octadecenoyl)-glycerol + (9Z)-octadecenoate + H(+) [RHEA:38455]
  a diacylglycerol + H2O = a monoacylglycerol + a fatty acid + H(+) [RHEA:32731]
  1,3-di-(9Z-octadecenoyl)-glycerol + H2O = 1-(9Z-octadecenoyl)-glycerol + (9Z)-octadecenoate + H(+) [RHEA:39939]
Member: triacylglycerol lipase (EC 3.1.1.3); hormone-sensitive lipase (EC 3.1.1.79). Genes: LIPE (A0A6J0VRP2)
  a triacylglycerol + H2O = a diacylglycerol + a fatty acid + H(+) [RHEA:12044]
  1-(9Z-octadecenoyl)-glycerol + H2O = glycerol + (9Z)-octadecenoate + H(+) [RHEA:38487]
  1,2,3-tri-(9Z-octadecenoyl)-glycerol + H2O = di-(9Z)-octadecenoylglycerol + (9Z)-octadecenoate + H(+) [RHEA:38575]
  2-(9Z-octadecenoyl)-glycerol + H2O = glycerol + (9Z)-octadecenoate + H(+) [RHEA:38491]
  1,2-di-(9Z-octadecenoyl)-glycerol + (9Z)-octadecenoate + H(+) = 1,2,3-tri-(9Z-octadecenoyl)-glycerol + H2O [RHEA:38379]
  2-(5Z,8Z,11Z,14Z-eicosatetraenoyl)-glycerol + H2O = glycerol + (5Z,8Z,11Z,14Z)-eicosatetraenoate + H(+) [RHEA:26132]
  a monoacylglycerol + H2O = glycerol + a fatty acid + H(+) [RHEA:15245]
  all-trans-retinyl hexadecanoate + H2O = all-trans-retinol + hexadecanoate + H(+) [RHEA:13933]
  1,3-di-(9Z-octadecenoyl)-glycerol + H2O = 1-(9Z-octadecenoyl)-glycerol + (9Z)-octadecenoate + H(+) [RHEA:39939]
  cholesteryl (9Z-octadecenoate) + H2O = cholesterol + (9Z)-octadecenoate + H(+) [RHEA:33875]
  2,3-di-(9Z)-octadecenoyl-sn-glycerol + H2O = 2-(9Z-octadecenoyl)-glycerol + (9Z)-octadecenoate + H(+) [RHEA:38383]
  1,2-di-(9Z-octadecenoyl)-glycerol + H2O = 2-(9Z-octadecenoyl)-glycerol + (9Z)-octadecenoate + H(+) [RHEA:38659]
  1-O-hexadecyl-2-acetyl-sn-glycerol + H2O = 1-O-hexadecyl-sn-glycerol + acetate + H(+) [RHEA:38563]
  a diacylglycerol + H2O = a monoacylglycerol + a fatty acid + H(+) [RHEA:32731]
  1,2-di-(9Z-octadecenoyl)-glycerol + H2O = (9Z-octadecenoyl)-glycerol + (9Z)-octadecenoate + H(+) [RHEA:38455]
  1,2-di-(9Z-octadecenoyl)-sn-glycerol + H2O = (9Z-octadecenoyl)-glycerol + (9Z)-octadecenoate + H(+) [RHEA:39935]
